AMP biosynthesis via de novo pathway in Arenimonas fontis

Class: Purine metabolism. Proteins placed by automatic annotation (unreviewed entries).

Sub-pathway: AMP from IMP
Step 1 of 2: adenylosuccinate synthase (EC 6.3.4.4). Genes: purA (F0415_03730, A0A5B2ZDP0)
  IMP + L-aspartate + GTP = N(6)-(1,2-dicarboxyethyl)-AMP + GDP + phosphate + 2 H(+) [RHEA:15753]
Step 2 of 2: adenylosuccinate lyase (EC 4.3.2.2). Genes: purB (F0415_01060, A0A5B2ZEZ4)
  (2S)-2-[5-amino-1-(5-phospho-beta-D-ribosyl)imidazole-4-carboxamido]succinate = 5-amino-1-(5-phospho-beta-D-ribosyl)imidazole-4-carboxamide + fumarate [RHEA:23920]
  N(6)-(1,2-dicarboxyethyl)-AMP = fumarate + AMP [RHEA:16853]
